Organism: Modicisalibacter xianhensis. Proteins placed by automatic annotation (unreviewed entries).

Member: glutathione gamma-glutamate hydrolase (EC 3.4.19.13); gamma-glutamyltransferase (EC 2.3.2.2). Genes: SAMN04487959_10955 (A0A1I3CRT3)
  glutathione + H2O = L-cysteinylglycine + L-glutamate [RHEA:28807]
  an N-terminal (5-L-glutamyl)-[peptide] + an alpha-amino acid = 5-L-glutamyl amino acid + an N-terminal L-alpha-aminoacyl-[peptide] [RHEA:23904]
  an S-substituted glutathione + H2O = an S-substituted L-cysteinylglycine + L-glutamate [RHEA:59468]

Pathway: glutathione metabolism (sulfur metabolism) in Modicisalibacter xianhensis.
